Starch and sucrose metabolism - Natronobacterium lacisalsi
KEGG pathway hlc00500
Organism: Natronobacterium lacisalsi (Prokaryotes > Archaea > Methanobacteriota > Natronobacterium)
Derived from the reference map by orthology, which does not show that the pathway is active here.
Class: Metabolism > Carbohydrate metabolism

## Reactions
D-Glucose 1-phosphate <=> D-Glucose 6-phosphate (R08639, EC 5.4.2.2). Catalysed by phosphomannomutase / phosphoglucomutase: CHINAEXTREME05475.
D-Glucose => D-Glucose 6-phosphate. ATP + D-Glucose <=> ADP + D-Glucose 6-phosphate (R00299, EC 2.7.1.2). Catalysed by glucokinase: CHINAEXTREME19095.
D-Glucose + ADP-glucose => alpha,alpha-Trehalose. ADP-glucose + D-Glucose <=> alpha,alpha-Trehalose + ADP (R08946, EC 2.4.1.245). Catalysed by trehalose synthase: CHINAEXTREME19245.
alpha,alpha-Trehalose => D-Glucose. alpha,alpha-Trehalose + H2O <=> 2 D-Glucose (R00010, EC 3.2.1.28). Catalysed by alpha,alpha-trehalase: CHINAEXTREME10130.
D-Glucose + UDP-glucose => alpha,alpha-Trehalose. UDP-glucose + D-Glucose <=> alpha,alpha-Trehalose + UDP (R11306, EC 2.4.1.245). Catalysed by trehalose synthase: CHINAEXTREME19245.
D-Glucose 6-phosphate <=> D-Fructose 6-phosphate (R00771, EC 5.3.1.9). Catalysed by glucose-6-phosphate isomerase: CHINAEXTREME00990.
UDP-glucose + D-Glucose 6-phosphate => alpha,alpha'-Trehalose 6-phosphate. UDP-glucose + alpha-D-Glucose 6-phosphate <=> UDP + alpha,alpha'-Trehalose 6-phosphate (R02737, EC 2.4.1.15). Catalysed by trehalose 6-phosphate synthase/phosphatase: CHINAEXTREME00420, CHINAEXTREME16385.
alpha,alpha'-Trehalose 6-phosphate => alpha,alpha-Trehalose. alpha,alpha'-Trehalose 6-phosphate + H2O <=> alpha,alpha-Trehalose + Orthophosphate (R02778, EC 3.1.3.12). Catalysed by trehalose 6-phosphate synthase/phosphatase: CHINAEXTREME00420, CHINAEXTREME16385.
Starch => D-Glucose. Starch + H2O <=> D-Glucose + Starch (R01790, EC 3.2.1.3). Catalysed by glucoamylase: CHINAEXTREME10105.
Dextrin => D-Glucose. Dextrin + H2O <=> D-Glucose + Dextrin (R01791, EC 3.2.1.10, 3.2.1.3). Catalysed by glucoamylase: CHINAEXTREME10105; oligo-1,6-glucosidase: CHINAEXTREME12360.
Sucrose => D-Glucose + D-Fructose. Sucrose + H2O <=> D-Fructose + D-Glucose (R00801, EC 3.2.1.10). Catalysed by oligo-1,6-glucosidase: CHINAEXTREME12360.
D-Fructose => D-Fructose 6-phosphate. ATP + D-Fructose <=> ADP + D-Fructose 6-phosphate (R00760, EC 2.7.1.4). Catalysed by fructokinase: CHINAEXTREME09925.
Isomaltose => D-Glucose. Isomaltose + H2O <=> alpha-D-Glucose + D-Glucose (R01718, EC 3.2.1.10). Catalysed by oligo-1,6-glucosidase: CHINAEXTREME12360.
